DNA replication in Microbacterium terrae

Class: Genetic information processing. Proteins placed by automatic annotation (unreviewed entries).

Member: ribonucleoside-diphosphate reductase (EC 1.17.4.1). Genes: nrdF2 (RS81_02112, A0A0M2H5M3), nrdE2 (RS81_02113, A0A0M2H5Z1)
  a 2'-deoxyribonucleoside 5'-diphosphate + [thioredoxin]-disulfide + H2O = a ribonucleoside 5'-diphosphate + [thioredoxin]-dithiol [RHEA:23252]
